# Nucleotide metabolism > purines > catabolism > ureidoglycine aminohydrolase

Organism: Amborella trichopoda
Source: MapMan bin assignment (PLAZA 5.0)

Genes assigned to this bin (1):
- ATR0665G013

Identifier: 6.1.5.9
Parent bin: Nucleotide metabolism > purines > catabolism
